Organism: Lotus japonicus
Source: MapMan bin assignment (PLAZA 5.0)

D-arabinose-5-phosphate isomerase (1):
Lj1g0005279

Synthase (1):
Lj1g0019682

Synthetase (3):
Lj3g0002488, Lj3g0013472, Lj3g0026961

MapMan bin: Cell wall organisation > pectin > rhamnogalacturonan II > biosynthesis > 2-keto-3-deoxymanno-octulosonic acid (KDO) biosynthesis
Identifier: 21.3.3.1.2
Parent bin: Cell wall organisation > pectin > rhamnogalacturonan II > biosynthesis
Child terms with annotated genes: Cell wall organisation > pectin > rhamnogalacturonan II > biosynthesis > 2-keto-3-deoxymanno-octulosonic acid (KDO) biosynthesis > D-arabinose-5-phosphate isomerase (1); Cell wall organisation > pectin > rhamnogalacturonan II > biosynthesis > 2-keto-3-deoxymanno-octulosonic acid (KDO) biosynthesis > KDO-8-phosphate synthase (1); Cell wall organisation > pectin > rhamnogalacturonan II > biosynthesis > 2-keto-3-deoxymanno-octulosonic acid (KDO) biosynthesis > CMP-KDO synthetase (3)
